A KEGG organism pathway
Organism: Ectobacillus sp. JY-23 (Prokaryotes > Bacteria > Bacilli > Ectobacillus)
The steps and any description are KEGG's general ones. This genome's genes are matched to them by orthology.

[Reaction sequence 1]
1. L-Serine => O-Acetyl-L-serine. L-Serine + Acetyl-CoA <=> O-Acetyl-L-serine + CoA (R00586, EC 2.3.1.30). Catalysed by serine O-acetyltransferase: cysE (MUG87_13120), MUG87_14065.
2. O-Acetyl-L-serine + Hydrogen sulfide => L-Cysteine. O-Acetyl-L-serine + Hydrogen sulfide <=> L-Cysteine + Acetate (R00897, EC 2.5.1.47). Catalysed by cysteine synthase: cysK (MUG87_12945), cysK (MUG87_17520).

[Reaction sequence 2 (genes listed for only part of it)]
1. Sulfate <=> Adenylyl sulfate. ATP + Sulfate <=> Diphosphate + Adenylyl sulfate (R00529, EC 2.7.7.4). Catalysed by sulfate adenylyltransferase: sat (MUG87_03670).
2. Adenylyl sulfate => 3'-Phosphoadenylyl sulfate. ATP + Adenylyl sulfate <=> ADP + 3'-Phosphoadenylyl sulfate (R00509, EC 2.7.1.25). Catalysed by adenylylsulfate kinase: cysC (MUG87_03665).
3. 3'-Phosphoadenylyl sulfate => Sulfite. Thioredoxin + 3'-Phosphoadenylyl sulfate <=> Thioredoxin disulfide + Sulfite + Adenosine 3',5'-bisphosphate (R02021, EC 1.8.4.8). Catalysed by phosphoadenosine phosphosulfate reductase: MUG87_03675.
4. Sulfite <=> Hydrogen sulfide. Reaction R00858 or R00859. No gene is listed for this step.

[Further reactions]
3'-Phosphoadenylyl sulfate => Adenylyl sulfate. 3'-Phosphoadenylyl sulfate + H2O <=> Adenylyl sulfate + Orthophosphate (R00508, EC 3.1.3.7). Catalysed by bifunctional oligoribonuclease and PAP phosphatase NrnA: MUG87_09450.
O-Succinyl-L-homoserine + Hydrogen sulfide => Succinate + L-Homocysteine. O-Succinyl-L-homoserine + Hydrogen sulfide <=> L-Homocysteine + Succinate (R01288, EC 2.5.1.48). Catalysed by cystathionine gamma-synthase: MUG87_07850.
L-Homocysteine => Hydrogen sulfide. L-Homocysteine + H2O <=> Hydrogen sulfide + Ammonia + 2-Oxobutanoate (R01283, EC 4.4.1.2). Catalysed by cystathionine gamma-lyase / homocysteine desulfhydrase: MUG87_08350.
Thiosulfate => Sulfite. Thiosulfate + Cyanide ion <=> Sulfite + Thiocyanate (R01931, EC 2.8.1.1). Catalysed by thiosulfate/3-mercaptopyruvate sulfurtransferase: MUG87_04625.
L-Homoserine => O-Succinyl-L-homoserine. Succinyl-CoA + L-Homoserine <=> CoA + O-Succinyl-L-homoserine (R01777, EC 2.3.1.46). Catalysed by homoserine O-acetyltransferase/O-succinyltransferase: MUG87_12140; homoserine O-succinyltransferase/O-acetyltransferase: metA (MUG87_12110).
Alkanesulfonate => Sulfite. Alkanesulfonate + Reduced FMN + Oxygen <=> Aldehyde + FMN + Sulfite + H2O (R07210, EC 1.14.14.5). Catalysed by FMN reductase: ssuE (MUG87_18405); alkanesulfonate monooxygenase: ssuD (MUG87_16395), ssuD (MUG87_18920).
Dimethyl sulfone => Methanesulfonic acid. Dimethyl sulfone + 2 Reduced FMN + 2 Oxygen <=> Methanesulfonic acid + Formaldehyde + 2 FMN + 2 H2O (R10203, EC 1.14.14.35). Catalysed by dimethylsulfone monooxygenase: MUG87_03480.
Methanesulfonic acid => Sulfite. Methanesulfonic acid + Reduced FMN + Oxygen <=> FMN + Sulfite + H2O + Formaldehyde (R10206, EC 1.14.14.34, 1.14.14.5). Catalysed by FMN reductase: ssuE; alkanesulfonate monooxygenase: ssuD.

[Other genes on the map]
MUG87_18450: sulfate ABC transporter substrate-binding protein [K23163]
cysT (MUG87_18455): sulfate ABC transporter permease subunit CysT [K02046]
cysW (MUG87_18460): sulfate ABC transporter permease subunit CysW [K02047]
MUG87_18465: sulfate/molybdate ABC transporter ATP-binding protein [K02045; EC 7.3.2.3]
MUG87_16385: aliphatic sulfonate ABC transporter substrate-binding protein [K15553]
MUG87_16390: ABC transporter permease [K15554]
MUG87_16380: ABC transporter ATP-binding protein [K15555; EC 7.6.2.14]

Name of this pathway: Sulfur metabolism - Ectobacillus sp. JY-23
KEGG pathway ecto00920
Class: Metabolism > Energy metabolism

[Modules complete in this genome]
Cysteine biosynthesis, serine => cysteine (M00021)
